Organism: Chlamydia trachomatis DUW-3CX, genome GCF_000008725.1 (Chlamydiota); 1 of 11 orthologous groups of one pathway present.

- ThiH, 2-iminoacetate synthase ThiH (COG1060; EC 4.1.99.19): CT_426 (NP_219938.1, 369 aa), CT_767 (NP_220286.1, 350 aa)
Not found in this genome: ThiC (COG0422), ThiD (COG0351), ThiS (COG2104), ThiE (COG0352), ThiI (COG0301), ThiG (COG2022), ThiL (COG0611), ThiM (COG2145), ThiN (COG1564), ThiR (COG1992)

Pathway or system: Thiamine biosynthesis.
